Organism: Ananas comosus
Source: MapMan bin assignment (PLAZA 5.0)

Genes assigned to this bin (1):
- LOC109722634 (protein SEH1)

MapMan bin: Protein translocation > nucleus > nucleocytoplasmic transport > nuclear pore complex (NPC) > outer ring > scaffold nucleoporin (SEH1)
Identifier: 23.5.1.1.1.7
Parent bin: Protein translocation > nucleus > nucleocytoplasmic transport > nuclear pore complex (NPC) > outer ring
